FMN biosynthesis in Aliiruegeria haliotis

Class: Cofactor biosynthesis. Proteins placed by automatic annotation (unreviewed entries).

Sub-pathway: FMN from riboflavin (ATP route)
Step 1 of 1: riboflavin kinase (EC 2.7.1.26); FAD synthase (EC 2.7.7.2). Genes: CLV78_104122 (A0A2T0RR47)
  riboflavin + ATP = FMN + ADP + H(+) [RHEA:14357]
  FMN + ATP + H(+) = FAD + diphosphate [RHEA:17237]

Sub-pathway: FMN from riboflavin (CTP route)
Step 1 of 1: CTP-dependent riboflavin kinase (EC 2.7.1.161). Genes: CLV78_1027 (A0A2T0RUL6)
  riboflavin + CTP = CDP + FMN + H(+) [RHEA:25021]
